DNA replication in Diplodia corticola

Class: Genetic information processing. Proteins placed by automatic annotation (unreviewed entries).

Member: ribonucleoside-diphosphate reductase (EC 1.17.4.1). Genes: BKCO1_1300032 (A0A1J9R6D3)
  a 2'-deoxyribonucleoside 5'-diphosphate + [thioredoxin]-disulfide + H2O = a ribonucleoside 5'-diphosphate + [thioredoxin]-dithiol [RHEA:23252]
